A KEGG organism pathway
Organism: Nissabacter sp. SGAir0207 (Prokaryotes > Bacteria > Enterobacteria > Nissabacter)
The steps and any description are KEGG's general ones. This genome's genes are matched to them by orthology.

Reaction sequence 1
Step 1: L-Glutamate => gamma-L-Glutamyl-L-cysteine. ATP + L-Glutamate + L-Cysteine <=> ADP + Orthophosphate + gamma-L-Glutamyl-L-cysteine (R00894, EC 6.3.2.2). Catalysed by glutamate---cysteine ligase: gshA (C1N62_13725).
Step 2: gamma-L-Glutamyl-L-cysteine => Glutathione. ATP + gamma-L-Glutamyl-L-cysteine + Glycine <=> ADP + Orthophosphate + Glutathione (R00497, EC 6.3.2.3). Catalysed by glutathione synthase: C1N62_02750.

Further reactions
  5-Oxoproline => L-Glutamate. ATP + 5-Oxoproline + 2 H2O <=> ADP + Orthophosphate + L-Glutamate (R00251, EC 3.5.2.9). Catalysed by 5-oxoprolinase (ATP-hydrolysing) subunit A: C1N62_11910; 5-oxoprolinase (ATP-hydrolysing) subunit B: C1N62_11920; 5-oxoprolinase (ATP-hydrolysing) subunit C: C1N62_11915.
  NADPH + Glutathione disulfide => NADP+ + Glutathione. 2 Glutathione + NADP+ <=> Glutathione disulfide + NADPH + H+ (R00115, EC 1.8.1.7). Catalysed by glutathione reductase (NADPH): C1N62_00585.
  Glutathione => Glutathione disulfide. Hydrogen peroxide + 2 Glutathione <=> Glutathione disulfide + 2 H2O (R00274, EC 1.11.1.9). Catalysed by glutathione peroxidase: C1N62_09480.
  Glutathione => Cys-Gly + L-Glutamate. Glutathione + H2O <=> Cys-Gly + L-Glutamate (R00494, EC 3.4.19.13). Catalysed by gamma-glutamyltranspeptidase / glutathione hydrolase: ggt (C1N62_12955), C1N62_07350.
  Cys-Gly => Glycine + L-Cysteine. Cys-Gly + H2O <=> L-Cysteine + Glycine (R00899, EC 3.4.11.1, 3.4.11.2, 3.4.11.23, 3.4.13.-). Catalysed by leucyl aminopeptidase: C1N62_15035; aminopeptidase N: C1N62_10715; dipeptidase D: C1N62_13210; PepB aminopeptidase: C1N62_03890.
  Glutathione + L-Amino acid => (5-L-Glutamyl)-L-amino acid + Cys-Gly. Glutathione + L-Amino acid <=> Cys-Gly + (5-L-Glutamyl)-L-amino acid (R01262, EC 2.3.2.2). Catalysed by gamma-glutamyltranspeptidase / glutathione hydrolase: ggt, C1N62_07350.
  RX + Glutathione => R-S-Glutathione. RX + Glutathione <=> Halide + R-S-Glutathione (R03522, EC 2.5.1.18). Catalysed by glutathione S-transferase: C1N62_09200, C1N62_09225, C1N62_15640, C1N62_00290, C1N62_03645, C1N62_05720.
  R-S-Glutathione => R-S-Cysteinylglycine + L-Glutamate. R-S-Glutathione + H2O <=> R-S-Cysteinylglycine + L-Glutamate (R03916, EC 2.3.2.2). Catalysed by gamma-glutamyltranspeptidase / glutathione hydrolase: ggt, C1N62_07350.
  R-S-Cysteinylglycine => S-Substituted L-cysteine + Glycine. R-S-Cysteinylglycine + H2O <=> S-Substituted L-cysteine + Glycine (R04951, EC 3.4.11.1, 3.4.11.2, 3.4.11.23, 3.4.13.-). Catalysed by leucyl aminopeptidase: C1N62_15035; aminopeptidase N: C1N62_10715; dipeptidase D: C1N62_13210; PepB aminopeptidase: C1N62_03890.
  Glutathione <=> Cys-Gly + 5-Oxoproline (R11861, EC 4.3.2.7). Catalysed by glutathione-specific gamma-glutamylcyclotransferase: C1N62_07050.
  Glutathione => Glutathione disulfide. 2 Glutathione + ROOH <=> Glutathione disulfide + H2O + ROH (R12578, EC 1.11.1.27). Catalysed by glutathione-dependent peroxiredoxin: C1N62_16775.
  NADP+ => NADPH. Isocitrate + NADP+ <=> 2-Oxoglutarate + CO2 + NADPH + H+ (R00267, EC 1.1.1.42). Catalysed by isocitrate dehydrogenase: C1N62_09960.
  NADP+ => NADPH. 6-Phospho-D-gluconate + NADP+ <=> D-Ribulose 5-phosphate + CO2 + NADPH + H+ (R01528, EC 1.1.1.44). Catalysed by 6-phosphogluconate dehydrogenase: C1N62_06435.
  NADP+ => NADPH. beta-D-Glucose 6-phosphate + NADP+ <=> D-Glucono-1,5-lactone 6-phosphate + NADPH + H+ (R02736, EC 1.1.1.363, 1.1.1.49). Catalysed by glucose-6-phosphate 1-dehydrogenase: zwf (C1N62_07685).
  L-Ornithine => Putrescine. L-Ornithine <=> Putrescine + CO2 (R00670, EC 4.1.1.17). Catalysed by ornithine decarboxylase: speF (C1N62_02645).

This pathway is Glutathione metabolism - Nissabacter sp. SGAir0207.
KEGG pathway nig00480
Class: Metabolism > Metabolism of other amino acids

Modules complete in this genome
  Glutathione biosynthesis, glutamate => glutathione (M00118)
